Cellular respiration > tricarboxylic acid cycle > succinate dehydrogenase complex > assembly > assembly factor (SDHAF4)
Trifolium pratense, MapMan bin assignment (PLAZA 5.0)

Identifier: 2.3.6.2.2
Parent bin: Cellular respiration > tricarboxylic acid cycle > succinate dehydrogenase complex > assembly

Genes assigned to this bin (2):
- TPR.G1327
- TPR.G14875
